Target: U2surp
Organism: Rattus norvegicus (translated from human by orthology)
Evidence: text mining, prediction, high-throughput screens or automatic expansion of pathway diagrams; not curated as such by hand
Identifier: A0A8I5ZXP5

Text-mined or predicted regulation:
- Transcription factors without a cited paper, each regulates transcription of U2surp: A0A8I5ZMQ8, E2f4, Ets1, Fos, Foxa1, Gata3, Hnf4a, Mitf, Tfap2c [PAZAR, DoRothEA confidence D]; A0A8I5ZPH2 [ReMap, DoRothEA confidence D]; A6JIQ4, Usf2 [ENCODE-proximal]; Foxp1 [PAZAR, ReMap, DoRothEA confidence B]